Pathway: Protein processing in endoplasmic reticulum - Polaribacter vadi
KEGG pathway pob04141
Organism: Polaribacter vadi (Prokaryotes > Bacteria > Bacteroidota > Polaribacter)
Genes are placed on KEGG's reference pathway by orthology. The organism may not use every step.
Class: Genetic Information Processing > Folding, sorting and degradation

[Genes]
- LPB03_05685: molecular chaperone HtpG [K04079]
- LPB03_16340: heat-shock protein [K13993]
